# Carbon fixation pathways in prokaryotes - Thermococcus barophilus
KEGG pathway tba00720
Organism: Thermococcus barophilus (Prokaryotes > Archaea > Methanobacteriota > Thermococcus)
Projected from a reference pathway through KEGG orthologs, so not all of it need apply to this organism.
Class: Metabolism > Energy metabolism

Carbon fixation is an important pathway for autotrophs living in various environments. Plants and cyanobacteria fix CO2 as organic compounds using solar energy mainly by the reductive pentose phosphate cycle (also called Calvin cycle, Calvin-Benson cycle, or Calvin-Benson-Bassham cycle). There are, at least, five additional carbon fixation pathways known to exist in autotrophic bacteria and archaea, which differ in reducing compounds, energy source, and oxygen sensitivity of enzymes. (i) The reductive citric acid cycle (Arnon-Buchanan cycle) is found in microaerophiles and anaerobes, such as green sulfur bacteria. In one complete turn of this cycle, four molecules of CO2 are fixed by the enzymes that are sensitive to oxygen, resulting in the production of one molecule of oxaloacetate, which is itself an intermediate of the cycle. (ii) The reductive acetyl-CoA pathway (Wood-Ljungdahl pathway) is found in strictly anaerobic bacteria and archaea (Proteobacteria, Planctomycetes, Spirochaetes, and Euryarchaeota), some of which are methane-forming. A bifunctional enzyme, carbon monoxide dehydrogenase/acetyl-CoA synthase, catalyzes the reactions from CO2 to CO and from CO2 to a methyl group, and then to generate acetyl-CoA. (iii) The 3-hydroxypropionate bicycle is found in some green non-sulphur bacteria of the family Chloroflexaceae. In one complete turn of this bicycle, three molecules of bicarbonate are converted into one molecule of pyruvate. In addition, this bicycle provides the secondary benefit of useful intermediates for biosynthesis: acetyl-CoA, glyoxylate, and succinyl-CoA. (iv) The hydroxypropionate-hydroxybutyrate cycle is found in aerobic Crenarchaeota, Acidianus, Metallosphaera, and Sulfolobales. Some of the intermediates and the carboxylation reactions are the same as in the 3-hydroxypropionate bicycle. One complete turn of this cycle generates two molecules of acetyl-CoA, one of which is reutilized in the the cycle and the other is removed for cell material biosynthesis. (v) The dicarboxylate-hydroxybutyrate cycle was named after its intermediates: succinate (a kind of dicarboxylate) and hydroxybutyrate. This cycle has been found only in Ignicoccus hospitals, a strictly anaerobic hyperthermophilic archaea. Recent genome study suggests that this cycle may exist in Desulfurococcales (to which Ignicoccus belongs) and Thermoproteales (a taxon close to the origin of archaea). The first half of the cycle, from acetyl-CoA to succinate-CoA, corresponds to the reductive citric acid cycle and the latter half of the cycle, from succinate-CoA to two molecules of acetyl-CoA, corresponds to the hydroxypropionate-hydroxybutyrate cycle.

[Reactions]
(S)-Methylmalonyl-CoA => (R)-Methylmalonyl-CoA. (R)-Methylmalonyl-CoA <=> (S)-Methylmalonyl-CoA (R02765, EC 5.1.99.1). Catalysed by methylmalonyl-CoA/ethylmalonyl-CoA epimerase: TERMP_01057.
(R)-Methylmalonyl-CoA <=> Succinyl-CoA (R00833, EC 5.4.99.2). Catalysed by methylmalonyl-CoA mutase, N-terminal domain: TERMP_01292; methylmalonyl-CoA mutase, C-terminal domain: TERMP_01059.
Fumarate <=> (S)-Malate. (S)-Malate <=> Fumarate + H2O (R01082, EC 4.2.1.2). Catalysed by fumarate hydratase subunit alpha: TERMP_01573; fumarate hydratase subunit beta: TERMP_01579.
Acetoacetyl-CoA => Acetyl-CoA. 2 Acetyl-CoA <=> CoA + Acetoacetyl-CoA (R00238, EC 2.3.1.9). Catalysed by acetyl-CoA C-acetyltransferase: TERMP_01307.
Acetyl-CoA => Pyruvate. 2 Reduced ferredoxin + Acetyl-CoA + CO2 + 2 H+ <=> 2 Oxidized ferredoxin + Pyruvate + CoA (R01196, EC 1.2.7.1, 1.2.7.11). Catalysed by pyruvate ferredoxin oxidoreductase alpha subunit: TERMP_01555; pyruvate ferredoxin oxidoreductase beta subunit: TERMP_01554; pyruvate ferredoxin oxidoreductase delta subunit: TERMP_01556; 2-oxoglutarate/2-oxoacid ferredoxin oxidoreductase subunit alpha: TERMP_00347, TERMP_00611, TERMP_00614; 2-oxoglutarate/2-oxoacid ferredoxin oxidoreductase subunit beta: TERMP_00348, TERMP_00612, TERMP_00615; 2-oxoisovalerate/pyruvate ferredoxin oxidoreductase gamma subunit: TERMP_01560.
Pyruvate => Phosphoenolpyruvate. ATP + Pyruvate + H2O <=> AMP + Phosphoenolpyruvate + Orthophosphate (R00199, EC 2.7.9.2). Catalysed by pyruvate, water dikinase: TERMP_02174.
Phosphoenolpyruvate => Oxaloacetate. Orthophosphate + Oxaloacetate <=> H2O + Phosphoenolpyruvate + CO2 (R00345, EC 4.1.1.31). Catalysed by phosphoenolpyruvate carboxylase: TERMP_01753.
Pyruvate => Oxaloacetate. ATP + Pyruvate + HCO3- <=> ADP + Orthophosphate + Oxaloacetate (R00344, EC 6.4.1.1). Catalysed by pyruvate carboxylase subunit B: TERMP_00288.
Succinyl-CoA => 2-Oxoglutarate. 2 Reduced ferredoxin + Succinyl-CoA + CO2 + 2 H+ <=> 2 Oxidized ferredoxin + 2-Oxoglutarate + CoA (R01197, EC 1.2.7.11, 1.2.7.3). Catalysed by 2-oxoglutarate/2-oxoacid ferredoxin oxidoreductase subunit alpha: TERMP_00347, TERMP_00611, TERMP_00614; 2-oxoglutarate/2-oxoacid ferredoxin oxidoreductase subunit beta: TERMP_00348, TERMP_00612, TERMP_00615; 2-oxoglutarate ferredoxin oxidoreductase subunit delta: TERMP_00610; 2-oxoglutarate ferredoxin oxidoreductase subunit gamma: TERMP_00613, TERMP_00616.
CO2 => CO. CO + H2O + 2 Oxidized ferredoxin <=> CO2 + 2 Reduced ferredoxin + 2 H+ (R07157, EC 1.2.7.4). Catalysed by anaerobic carbon-monoxide dehydrogenase iron sulfur subunit: TERMP_01154, TERMP_02146; anaerobic carbon-monoxide dehydrogenase catalytic subunit: TERMP_01153.

[Compounds on the reference map, across all species]
CO2; Pyruvate; Acetyl-CoA; 2-Oxoglutarate; Acetate; Oxaloacetate; Succinate; Glyoxylate; Formate; Phosphoenolpyruvate; Malonyl-CoA; Succinyl-CoA; Propanoyl-CoA; Tetrahydrofolate; Fumarate; 5,10-Methylenetetrahydrofolate; (S)-Malate; Citrate; 3-Oxopropanoate; Acetyl phosphate; Succinate semialdehyde; 10-Formyltetrahydrofolate; CO; HCO3-; Isocitrate; Acetoacetyl-CoA; cis-Aconitate; 5-Methyltetrahydrofolate; 5,10-Methenyltetrahydrofolate; (3S)-Citryl-CoA; (S)-Methylmalonyl-CoA; Crotonoyl-CoA; Propenoyl-CoA; 4-Hydroxybutanoic acid; (3S)-Citramalyl-CoA; 3-Hydroxypropanoate; (S)-3-Hydroxybutanoyl-CoA; (R)-Methylmalonyl-CoA; L-Malyl-CoA; 3-Hydroxypropionyl-CoA; L-erythro-3-Methylmalyl-CoA; 2-Methylfumaryl-CoA; 4-Hydroxybutyryl-CoA; 3-Methylfumaryl-CoA

[Related pathways]
Carbon fixation by Calvin cycle
